One subsystem of EMBL GEMs Leptolinea tardivitalis YMTK 2, a genome-scale metabolic model of Leptolinea tardivitalis YMTK 2: 4 reactions and 1 gene.
The model file names no subsystems; reactions are grouped by the subsystem or pathway that their identifiers have in BiGG, VMH, KEGG or MetaCyc, so a group may be only a fragment of its pathway.

1. LL-diaminopimelate aminotransferase, EC 2.6.1.83
   LL-2,6-Diaminoheptanedioate + 2-Oxoglutarate => L-Glutamate + H+ + H2O + 2,3,4,5-Tetrahydrodipicolinate  (cytosol)

2. Phenylacetate-CoA ligase (indoleacetate)
   ATP + CoA + Indole 3 acetate => AMP + Diphosphate + S-2-(indol-3-yl)acetyl-CoA  (cytosol)

3. Pyridoxal-5-phosphate synthase
   Glyceraldehyde 3-phosphate + L-Glutamine + Alpha-D-Ribose 5-phosphate => L-Glutamate + H+ + 3 H2O + Phosphate + Pyridoxal 5'-phosphate  (cytosol)

4. PUTA3, EC 1.2.1.88
   L-Glutamate 5-semialdehyde + H2O + NAD+ => L-Glutamate + 2 H+ + NADH  (cytosol)
   Genes: WP_062420251.1

Subsystem: Amino Acid Metabolism